Secondary metabolism > terpenoids > carotenoid biosynthesis > carotenes > phytoene synthase (PSY)
Lolium perenne, MapMan bin assignment (PLAZA 5.0)

Identifier: 9.1.6.1.1
Parent bin: Secondary metabolism > terpenoids > carotenoid biosynthesis > carotenes

Genes assigned to this bin (3):
- V3.Lp_chr5_0G17554
- V3.Lp_chr7_0.1G12564
- V3.Lp_chr5_0G18388
